L-methionine biosynthesis via salvage pathway in Phanerochaete carnosa HHB-10118-sp

Class: Amino-acid biosynthesis. Proteins placed by automatic annotation (unreviewed entries).

Sub-pathway: S-methyl-5-thio-alpha-D-ribose 1-phosphate from S-methyl-5'-thioadenosine (phosphorylase route)
Step 1 of 1: S-methyl-5'-thioadenosine phosphorylase (EC 2.4.2.28). Genes: PHACADRAFT_261036 (K5WQB8)
  S-methyl-5'-thioadenosine + phosphate = 5-(methylsulfanyl)-alpha-D-ribose 1-phosphate + adenine [RHEA:11852]

Sub-pathway: L-methionine from S-methyl-5-thio-alpha-D-ribose 1-phosphate
Step 1 of 6: S-methyl-5-thioribose-1-phosphate isomerase (EC 5.3.1.23). Genes: MRI1 (PHACADRAFT_162899, K5W5S7)
  5-(methylsulfanyl)-alpha-D-ribose 1-phosphate = 5-(methylsulfanyl)-D-ribulose 1-phosphate [RHEA:19989]
Step 5 of 6: acireductone dioxygenase (Fe(2+)-requiring) (EC 1.13.11.54); acireductone dioxygenase (Ni(2+)-requiring) (EC 1.13.11.53). Genes: ADI1 (PHACADRAFT_258169, K5UWG5)
  1,2-dihydroxy-5-(methylsulfanyl)pent-1-en-3-one + O2 = 4-methylsulfanyl-2-oxobutanoate + formate + 2 H(+) [RHEA:24504]
  1,2-dihydroxy-5-(methylsulfanyl)pent-1-en-3-one + O2 = 3-(methylsulfanyl)propanoate + CO + formate + 2 H(+) [RHEA:14161]
